# Protein biosynthesis > organelle machinery > plastidial ribosome biogenesis > small ribosomal subunit proteome > component bS21c or bS21m

Organism: Chenopodium quinoa
Source: MapMan bin assignment (MapMan store resource 546)

Genes assigned to this bin (4):
aur62017813-ra, aur62025727-ra, aur62003498-ra, aur62001279-ra

Identifier: 17.6.2.3.21
Parent bin: Protein biosynthesis > organelle machinery > plastidial ribosome biogenesis > small ribosomal subunit proteome
